Clusters of the STRING functional association network
Organism: Felis catus

Mixed, incl. Sulfhydryl oxidase, and Torsin-1A-interacting protein 1/2: TOR3A, OLFML2B, ENSFCAP00000051600, TOR1AIP1, QSOX1
Torsin, and Torsin-1A-interacting protein 1/2: ENTR1, TOR1B, LOC101096439, CCDC84, TOR1A
Mixed, incl. Man1/Src1, C-terminal, and Zinc finger, C2H2 type: ADAMTSL3, TTC39A, LEMD3, ZNF19, ENSFCAP00000033326, TMBIM4
Mixed, incl. Yaf2/RYBP C-terminal binding motif, and E2F transcription factor CC-MB domain: PCGF6, LOC101098872, YAF2, L3MBTL2, E2F6
Mixed, incl. Dystrophin-associated glycoprotein complex, and Mannose type O-glycan biosynthesis: POMGNT1, KLF7, RAPSN, SGCA, FKTN, SNTG2, MYOT, LARGE1, B4GAT1, FKRP, LARGE2, ACHE, SNTA1, SGCE, DYTN, ZNF584, SGCZ, UTRN, SSPN, CRPPA, COLQ, SGCD, DYSF, CHRNG, RXYLT1, LRP4, POMGNT2, CAPN3, SGCG, SNTB2, POMK, DAG1, DRP2, SNTG1, MUSK, SNTB1, HACL1, SGCB, B3GALNT2, DOK7, POMT1, NGB, AGRN, DMD, ACAD10, PRX, LOC101090552
Dystrophin-associated glycoprotein complex, and Mannose type O-glycan biosynthesis: POMGNT1, SGCA, FKTN, SNTG2, MYOT, LARGE1, B4GAT1, FKRP, LARGE2, SNTA1, SGCE, ZNF584, SGCZ, UTRN, SSPN, CRPPA, SGCD, DYSF, RXYLT1, POMGNT2, CAPN3, SGCG, SNTB2, POMK, DAG1, DRP2, SNTG1, SNTB1, SGCB, B3GALNT2, POMT1, NGB, DMD, PRX
Dystrophin-associated glycoprotein complex, and Dystrophin/utrophin: SGCA, SNTG2, MYOT, SNTA1, SGCE, SGCZ, UTRN, SSPN, SGCD, DYSF, CAPN3, SGCG, SNTB2, SNTG1, SNTB1, SGCB, DMD
Dystrophin-associated glycoprotein complex: SGCA, SNTG2, SNTA1, SGCE, SGCZ, UTRN, SSPN, SGCD, SGCG, SNTB2, SNTG1, SNTB1
Sarcoglycan complex, and Syntrophin, split Pleckstrin homology (PH) domain: SGCA, SSPN, SGCD, SGCG, SNTB1
Syntrophin, and Sarcoglycan complex: SNTG2, SGCE, SGCZ, SNTB2, SNTG1
Mannose type O-glycan biosynthesis: POMGNT1, FKTN, LARGE1, B4GAT1, FKRP, LARGE2, CRPPA, RXYLT1, POMGNT2, POMK, DAG1, B3GALNT2, POMT1, NGB
LicD family, and Mannose type O-glycan biosynthesis: FKTN, FKRP, CRPPA, RXYLT1, POMK, B3GALNT2
Glycosyltransferase 39-like, and Glycosyltransferase 61: POMGNT1, POMGNT2, DAG1, POMT1, NGB
Mixed, incl. Regulation of synaptic assembly at neuromuscular junction, and Thiamine pyrophosphate enzyme, TPP-binding: RAPSN, COLQ, CHRNG, LRP4, MUSK, HACL1, DOK7, AGRN, ACAD10, LOC101090552
Mixed, incl. Regulation of neuromuscular synaptic transmission, and Positive regulation of neuromuscular junction development: RAPSN, LRP4, MUSK, DOK7, AGRN
Mixed, incl. Synaptotagmin, SMP domain, and Cysteine/serine-rich nuclear protein family: TMEM42, GPR87, CD3H22orf31, USP16, ESYT1, LOC101098255, ZBTB39, RSBN1, PLEKHA6, OR56B4, CSRNP2, WFDC5, RWDD2B, CSRNP3, BCL2L15, NHLH1, NAV3, RASSF8, ESYT3, LMNTD1, ENSFCAP00000054111, PHTF1, ESYT2
Mixed, incl. Synaptotagmin, SMP domain, and RSBN1/Dpy-21: CD3H22orf31, USP16, ESYT1, ZBTB39, RSBN1, CSRNP2, RWDD2B, BCL2L15, NHLH1, NAV3, ESYT3, PHTF1, ESYT2
Synaptotagmin, SMP domain, and Nav/unc-53 family: ESYT1, ZBTB39, CSRNP2, NAV3, ESYT3, ESYT2
Mixed, incl. RSBN1/Dpy-21, and PHTF1/2, N-terminal: USP16, RSBN1, RWDD2B, BCL2L15, NHLH1, PHTF1
Mixed, incl. P2Y14 purinoceptor, and Lamin Tail Domain: TMEM42, GPR87, WFDC5, CSRNP3, RASSF8, LMNTD1
Mostly uncharacterized, incl. 5-3 RNA helicase activity, and NUT family: DHRS7C, TUT1, MESD, CASC4, ZBTB20, TMEM38B, ZNF570, CDC14B, SAYSD1, ENSFCAP00000033078, ZNF554, LOC105261313, LOC101085108, SLA, ENSFCAP00000045437, ENSFCAP00000047062, TLNRD1, MCRIP1, ABLIM2, MLC1, CCDC134, ENSFCAP00000054251, SEC14L4, ENSFCAP00000055954, SMTNL2, AKIP1, IGHMBP2
Mixed, incl. 5-3 RNA helicase activity, and Regulation of sterol biosynthetic process: DHRS7C, TUT1, CASC4, ZBTB20, TMEM38B, SAYSD1, ENSFCAP00000033078, ZNF554, SLA, ENSFCAP00000047062, MCRIP1, CCDC134, SEC14L4, ENSFCAP00000055954, AKIP1, IGHMBP2
Mixed, incl. GOLM1/CASC4 family, and NUT family: CASC4, ZBTB20, ZNF554, ENSFCAP00000047062, CCDC134
Mixed, incl. 5-3 RNA helicase activity, and TRIC channel: TUT1, TMEM38B, ENSFCAP00000033078, SLA, SEC14L4, ENSFCAP00000055954, IGHMBP2
Mostly uncharacterized, incl. Dual-specificity phosphatase CDC14, C-terminal, and Positive regulation of skeletal muscle acetylcholine-gated channel clustering: MESD, ZNF570, CDC14B, LOC105261313, LOC101085108, ENSFCAP00000045437, TLNRD1, ABLIM2, MLC1, ENSFCAP00000054251, SMTNL2
Mixed, incl. Putative adherens-junction anchoring region of AbLIM, and M band: ZNF570, ENSFCAP00000045437, ABLIM2, ENSFCAP00000054251, SMTNL2
Mostly uncharacterized, incl. UDP-xylosyltransferase activity, and Zinc finger protein 532-like: ELMOD3, ZNF687, NR1I2, CYB561D2, DUSP7, DDT, FBXO3, UNKL, GXYLT2, FAM171A1, NPAT, ZFAND6, NR1I3, HSPBAP1, CD1H11orf91, SPDYC, POFUT1, ZNF532, SMTNL1, TSPYL2, CTDSP2, LOC101092602, POGLUT1, KHNYN, HOXA4, IRF2, TBRG1, POGLUT2, ARMC9, BCAR3, POPDC3, ZMYND8, RIT1, XXYLT1, FNBP1L, ADGRA3, GXYLT1, DMTF1, TXNDC9, GFOD1, TMEM243, SLC35F2, SHB, SCARF1, KLRB1, CLPS, IRF2BPL, ADAMTS12, SYCN, IRF2BP2, CHFR, POGLUT3, DISP1, ZNF592, KLRF1, LCORL, PNLIPRP1, ELMOD1, ZNF469, RFNG
Mixed, incl. UDP-xylosyltransferase activity, and Zinc finger protein 532-like: ELMOD3, ZNF687, CYB561D2, FBXO3, GXYLT2, NPAT, ZFAND6, HSPBAP1, CD1H11orf91, SPDYC, POFUT1, ZNF532, TSPYL2, CTDSP2, POGLUT1, IRF2, TBRG1, POGLUT2, ARMC9, BCAR3, POPDC3, ZMYND8, RIT1, XXYLT1, FNBP1L, GXYLT1, DMTF1, TXNDC9, GFOD1, TMEM243, SLC35F2, SCARF1, IRF2BPL, ADAMTS12, IRF2BP2, CHFR, POGLUT3, DISP1, ZNF592, LCORL, ELMOD1, ZNF469, RFNG
Mixed, incl. Zinc finger protein 532-like, and Interferon regulatory factor 2-binding protein 1 & 2, zinc finger: ZNF687, CYB561D2, FBXO3, ZFAND6, HSPBAP1, CD1H11orf91, SPDYC, ZNF532, TSPYL2, CTDSP2, IRF2, TBRG1, ARMC9, POPDC3, ZMYND8, RIT1, GFOD1, SCARF1, IRF2BPL, ADAMTS12, IRF2BP2, CHFR, DISP1, ZNF592, ZNF469
Mostly uncharacterized, incl. Interferon regulatory factor 2-binding protein 1 & 2, zinc finger, and ApaG domain: FBXO3, ZFAND6, HSPBAP1, CD1H11orf91, SPDYC, CTDSP2, IRF2, TBRG1, ARMC9, RIT1, SCARF1, IRF2BPL, ADAMTS12, IRF2BP2, CHFR, DISP1, ZNF469
Mixed, incl. Interferon regulatory factor 2-binding protein 1 & 2, zinc finger, and Interferon regulatory factor-1/2: ZFAND6, HSPBAP1, SPDYC, CTDSP2, IRF2, ARMC9, RIT1, IRF2BPL, IRF2BP2, DISP1, ZNF469
Mixed, incl. Patched family, and Cupin-like domain 8: HSPBAP1, SPDYC, ARMC9, RIT1, DISP1
Protein kinase CK2 complex: CSNK2B, CSNK2A2, LY6G5B, CSNK2A1, ENSFCAP00000055099
Zinc finger protein 532-like, and Popeye protein: ZNF687, TSPYL2, POPDC3, ZMYND8, ZNF592
Mixed, incl. UDP-xylosyltransferase activity, and ELMO/CED-12 family: ELMOD3, GXYLT2, NPAT, POFUT1, POGLUT1, POGLUT2, BCAR3, XXYLT1, FNBP1L, GXYLT1, DMTF1, TXNDC9, TMEM243, SLC35F2, POGLUT3, LCORL, ELMOD1, RFNG
Mixed, incl. ELMO/CED-12 family, and Glycosyl transferase CAP10 domain: ELMOD3, NPAT, DMTF1, TMEM243, POGLUT3, ELMOD1
UDP-xylosyltransferase activity, and Fucose metabolism: GXYLT2, POFUT1, POGLUT1, XXYLT1, GXYLT1, RFNG
Mostly uncharacterized, incl. Digestion of dietary lipid, and Tautomerase/MIF superfamily: NR1I2, DUSP7, DDT, UNKL, FAM171A1, NR1I3, SMTNL1, LOC101092602, KHNYN, HOXA4, ADGRA3, KLRB1, CLPS, SYCN, KLRF1, PNLIPRP1
Mixed, incl. Digestion of dietary lipid, and Lactone biosynthetic process: NR1I2, NR1I3, LOC101092602, KLRB1, CLPS, SYCN, PNLIPRP1
Mixed, incl. Unkempt, zinc finger domain 1, and FAM171: DUSP7, UNKL, FAM171A1, KHNYN, ADGRA3
